A KEGG organism pathway
Organism: Enterobacter sp. FY-07 (Prokaryotes > Bacteria > Enterobacteria > Enterobacter)
Derived from the reference map by orthology, which does not show that the pathway is active here.

Reaction sequence 1:
Step 1: Chorismate <=> Isochorismate (R01717, EC 5.4.4.2). Catalysed by isochorismate synthase: AKI40_3693; menaquinone-specific isochorismate synthase: AKI40_1590.
Step 2: Isochorismate => 2-Succinyl-5-enolpyruvyl-6-hydroxy-3-cyclohexene-1-carboxylate. Isochorismate + 2-Oxoglutarate <=> 2-Succinyl-5-enolpyruvyl-6-hydroxy-3-cyclohexene-1-carboxylate + CO2 (R08165, EC 2.2.1.9). Catalysed by 2-succinyl-5-enolpyruvyl-6-hydroxy-3-cyclohexene-1-carboxylate synthase: AKI40_1591.
Step 3: 2-Succinyl-5-enolpyruvyl-6-hydroxy-3-cyclohexene-1-carboxylate => (1R,6R)-6-Hydroxy-2-succinylcyclohexa-2,4-diene-1-carboxylate. 2-Succinyl-5-enolpyruvyl-6-hydroxy-3-cyclohexene-1-carboxylate <=> (1R,6R)-6-Hydroxy-2-succinylcyclohexa-2,4-diene-1-carboxylate + Pyruvate (R08166, EC 4.2.99.20). Catalysed by 2-succinyl-6-hydroxy-2,4-cyclohexadiene-1-carboxylate synthase: AKI40_1592.
Step 4: (1R,6R)-6-Hydroxy-2-succinylcyclohexa-2,4-diene-1-carboxylate => 2-Succinylbenzoate. 2-Succinylbenzoate + H2O <=> (1R,6R)-6-Hydroxy-2-succinylcyclohexa-2,4-diene-1-carboxylate (R04031, EC 4.2.1.113). Catalysed by o-succinylbenzoate synthase: menC (AKI40_1594).
Step 5: 2-Succinylbenzoate => 2-Succinylbenzoyl-CoA. ATP + 2-Succinylbenzoate + CoA <=> AMP + Diphosphate + 2-Succinylbenzoyl-CoA (R04030, EC 6.2.1.26). Catalysed by o-succinylbenzoate---CoA ligase: menE (AKI40_1595).
Step 6: 2-Succinylbenzoyl-CoA <=> 1,4-Dihydroxy-2-naphthoyl-CoA. 2-Succinylbenzoyl-CoA <=> 1,4-Dihydroxy-2-naphthoyl-CoA + H2O (R07263, EC 4.1.3.36). Catalysed by naphthoate synthase: menB (AKI40_1593).
Step 7: 1,4-Dihydroxy-2-naphthoyl-CoA => 1,4-Dihydroxy-2-naphthoate. 1,4-Dihydroxy-2-naphthoyl-CoA + H2O <=> 1,4-Dihydroxy-2-naphthoate + CoA (R07262, EC 3.1.2.28). Catalysed by 1,4-dihydroxy-2-naphthoyl-CoA hydrolase: AKI40_2834.
Step 8: 1,4-Dihydroxy-2-naphthoate + all-trans-Polyprenyl diphosphate => Demethylmenaquinol. all-trans-Polyprenyl diphosphate + 1,4-Dihydroxy-2-naphthoate <=> Demethylmenaquinol + Diphosphate + CO2 (R10757, EC 2.5.1.74). Catalysed by 1,4-dihydroxy-2-naphthoate polyprenyltransferase: AKI40_4853.
Step 9: Demethylmenaquinol => Menaquinol. Demethylmenaquinol + S-Adenosyl-L-methionine <=> Menaquinol + S-Adenosyl-L-homocysteine (R09736, EC 2.1.1.163). Catalysed by demethylmenaquinone methyltransferase / 2-methoxy-6-polyprenyl-1,4-benzoquinol methylase: ubiE (AKI40_4760).

Reaction sequence 2:
Step 1: Chorismate <=> 4-Hydroxybenzoate. 4-Hydroxybenzoate + Pyruvate <=> Chorismate (R01302, EC 4.1.3.40). Catalysed by chorismate lyase: ubiC (AKI40_4668).
Step 2: 4-Hydroxybenzoate + all-trans-Polyprenyl diphosphate => 4-Hydroxy-3-polyprenylbenzoate. all-trans-Polyprenyl diphosphate + 4-Hydroxybenzoate <=> 4-Hydroxy-3-polyprenylbenzoate + Diphosphate (R05000, EC 2.5.1.39). Catalysed by 4-hydroxybenzoate polyprenyltransferase: ubiA (AKI40_4667).
Step 3: 4-Hydroxy-3-polyprenylbenzoate => 2-Polyprenylphenol. 2-Polyprenylphenol + CO2 <=> 4-Hydroxy-3-polyprenylbenzoate (R04985, EC 4.1.1.98). Catalysed by 4-hydroxy-3-polyprenylbenzoate decarboxylase: AKI40_4752; flavin prenyltransferase: AKI40_0860, AKI40_0974, AKI40_1539.
Step 4: 2-Polyprenylphenol => 2-Polyprenyl-6-hydroxyphenol. 2-Polyprenylphenol + NADPH + H+ + Oxygen <=> 2-Polyprenyl-6-hydroxyphenol + NADP+ + H2O (R08768, EC 1.14.13.240). Catalysed by 2-polyprenylphenol 6-hydroxylase: visC (AKI40_0841).
Step 5: 2-Polyprenyl-6-hydroxyphenol => 2-Polyprenyl-6-methoxyphenol. 2-Polyprenyl-6-hydroxyphenol + S-Adenosyl-L-methionine <=> 2-Polyprenyl-6-methoxyphenol + S-Adenosyl-L-homocysteine (R08769, EC 2.1.1.222). Catalysed by 2-polyprenyl-6-hydroxyphenyl methylase / 3-demethylubiquinone-9 3-methyltransferase: AKI40_1608.
Step 6: 2-Polyprenyl-6-methoxyphenol => 2-Methoxy-6-all-trans-polyprenyl-1,4-benzoquinol. 2-Polyprenyl-6-methoxyphenol + Oxygen <=> 2-Methoxy-6-all-trans-polyprenyl-1,4-benzoquinol + H2O (R12658, EC 1.14.13.-). Catalysed by 2-octaprenyl-6-methoxyphenol hydroxylase: AKI40_0840.
Step 7: 2-Methoxy-6-all-trans-polyprenyl-1,4-benzoquinol => 5-Methoxy-2-methyl-3-(all-trans-polyprenyl)benzene-1,4-diol. S-Adenosyl-L-methionine + 2-Methoxy-6-all-trans-polyprenyl-1,4-benzoquinol <=> S-Adenosyl-L-homocysteine + 5-Methoxy-2-methyl-3-(all-trans-polyprenyl)benzene-1,4-diol (R09737, EC 2.1.1.201). Catalysed by demethylmenaquinone methyltransferase / 2-methoxy-6-polyprenyl-1,4-benzoquinol methylase: ubiE.
Step 8: 5-Methoxy-2-methyl-3-(all-trans-polyprenyl)benzene-1,4-diol => 3-Demethylubiquinol. 5-Methoxy-2-methyl-3-(all-trans-polyprenyl)benzene-1,4-diol + Reduced acceptor + Oxygen <=> 3-Demethylubiquinol + Acceptor + H2O (R12067, EC 1.14.99.60). Catalysed by 3-demethoxyubiquinol 3-hydroxylase: ubiF (AKI40_2140).
Step 9: 3-Demethylubiquinol => Ubiquinol. S-Adenosyl-L-methionine + 3-Demethylubiquinol <=> S-Adenosyl-L-homocysteine + Ubiquinol (R12657, EC 2.1.1.64). Catalysed by 2-polyprenyl-6-hydroxyphenyl methylase / 3-demethylubiquinone-9 3-methyltransferase: AKI40_1608.

Reaction sequence 3:
Step 1: Chorismate <=> 4-Hydroxybenzoate. Reaction R01302 (ubiC), as in step 1 of reaction sequence 2.
Step 2: 4-Hydroxybenzoate + all-trans-Polyprenyl diphosphate => 4-Hydroxy-3-polyprenylbenzoate. Reaction R05000 (ubiA), as in step 2 of reaction sequence 2.
Step 3: 4-Hydroxy-3-polyprenylbenzoate => 2-Polyprenylphenol. Reaction R04985 (AKI40_4752, AKI40_0860, AKI40_0974, AKI40_1539), as in step 3 of reaction sequence 2.
Step 4: 2-Polyprenylphenol => 2-Polyprenyl-6-hydroxyphenol. 2-Polyprenylphenol + Prephenate + Acceptor <=> 2-Polyprenyl-6-hydroxyphenol + Phenylpyruvate + CO2 + Reduced acceptor (R13439, EC 1.97.1.15). Catalysed by 2-(all-trans-polyprenyl)phenol 6-hydroxylase (prephenate) UbiU: AKI40_0617; 2-(all-trans-polyprenyl)phenol 6-hydroxylase (prephenate) UbiV: AKI40_0616.
Step 5: 2-Polyprenyl-6-hydroxyphenol => 2-Polyprenyl-6-methoxyphenol. Reaction R08769 (AKI40_1608), as in step 5 of reaction sequence 2.
Step 6: 2-Polyprenyl-6-methoxyphenol => 2-Methoxy-6-all-trans-polyprenyl-1,4-benzoquinol. 2-Polyprenyl-6-methoxyphenol + Prephenate + Acceptor <=> 2-Methoxy-6-all-trans-polyprenyl-1,4-benzoquinol + Phenylpyruvate + CO2 + Reduced acceptor (R13440, EC 1.97.1.15). Catalysed by 2-(all-trans-polyprenyl)phenol 6-hydroxylase (prephenate) UbiU: AKI40_0617; 2-(all-trans-polyprenyl)phenol 6-hydroxylase (prephenate) UbiV: AKI40_0616.
Step 7: 2-Methoxy-6-all-trans-polyprenyl-1,4-benzoquinol => 5-Methoxy-2-methyl-3-(all-trans-polyprenyl)benzene-1,4-diol. Reaction R09737 (ubiE), as in step 7 of reaction sequence 2.
Step 8: 5-Methoxy-2-methyl-3-(all-trans-polyprenyl)benzene-1,4-diol => 3-Demethylubiquinol. 5-Methoxy-2-methyl-3-(all-trans-polyprenyl)benzene-1,4-diol + Prephenate + Acceptor <=> 3-Demethylubiquinol + Phenylpyruvate + CO2 + Reduced acceptor (R13441, EC 1.97.1.15). Catalysed by 2-(all-trans-polyprenyl)phenol 6-hydroxylase (prephenate) UbiU: AKI40_0617; 2-(all-trans-polyprenyl)phenol 6-hydroxylase (prephenate) UbiV: AKI40_0616.
Step 9: 3-Demethylubiquinol => Ubiquinol. Reaction R12657 (AKI40_1608), as in step 9 of reaction sequence 2.

Further reactions:
Phylloquinone => Phylloquinol. Phylloquinone + NADH + H+ <=> Phylloquinol + NAD+ (R03816, EC 1.6.5.2). Catalysed by NAD(P)H dehydrogenase (quinone): AKI40_1022, AKI40_4353; NAD(P)H dehydrogenase (quinone): AKI40_2528, AKI40_4375; NAD(P)H dehydrogenase (quinone): ytfG (AKI40_4491).
Links 2-Polyprenyl-3-methyl-6-methoxy-1,4-benzoquinone and 2-Polyprenyl-3-methyl-5-hydroxy-6-methoxy-1,4-benzoquinone. 2-Polyprenyl-3-methyl-6-methoxy-1,4-benzoquinone + Reduced acceptor + Oxygen <=> 2-Polyprenyl-3-methyl-5-hydroxy-6-methoxy-1,4-benzoquinone + Acceptor + H2O (R08775, EC 1.14.13.-). Catalysed by 3-demethoxyubiquinol 3-hydroxylase: ubiF.
Menaquinone => Menaquinol. Menaquinone + H+ + NADH <=> Menaquinol + NAD+ (R02964, EC 1.6.5.2). Catalysed by NAD(P)H dehydrogenase (quinone): AKI40_1022, AKI40_4353; NAD(P)H dehydrogenase (quinone): AKI40_2528, AKI40_4375; NAD(P)H dehydrogenase (quinone): ytfG.
2-Polyprenyl-6-methoxyphenol + Oxygen <=> 2-Polyprenyl-6-methoxy-1,4-benzoquinone + H2O (R08773, EC 1.14.13.-). Catalysed by 2-octaprenyl-6-methoxyphenol hydroxylase: AKI40_0840.
2-Polyprenyl-6-methoxy-1,4-benzoquinone + S-Adenosyl-L-methionine <=> 2-Polyprenyl-3-methyl-6-methoxy-1,4-benzoquinone + S-Adenosyl-L-homocysteine (R08774). Catalysed by demethylmenaquinone methyltransferase / 2-methoxy-6-polyprenyl-1,4-benzoquinol methylase: ubiE.

Other genes on the map:
yhbT (AKI40_0618): SCP-2 sterol transfer family protein [K24843]

Compounds on the reference map, across all species:
L-Tyrosine; 4-Hydroxybenzoate; p-Coumaroyl-CoA; Chorismate; Geranyl diphosphate; Geranylgeranyl diphosphate; Ubiquinol; Ubiquinone; trans-Cinnamate; Homogentisate; 4-Coumarate; Menaquinone; Isochorismate; 3-(4-Hydroxyphenyl)pyruvate; Phylloquinone; alpha-Tocopherol; gamma-Tocopherol; 2-Succinylbenzoate; 4-Hydroxybenzoyl-CoA; 2-Succinylbenzoyl-CoA; Phylloquinol; 1,4-Dihydroxy-2-naphthoate; (R)-3-(4-Hydroxyphenyl)lactate; 4-(beta-D-Glucosyloxy)benzoate; all-trans-Nonaprenyl diphosphate; Phytyl diphosphate; 2-Polyprenylphenol; (1R,6R)-6-Hydroxy-2-succinylcyclohexa-2,4-diene-1-carboxylate; Menaquinol; all-trans-Polyprenyl diphosphate; 4-Hydroxy-3-polyprenylbenzoate; Vitamin K1 epoxide; Spirodilactone; Geranylhydroquinone; 2-Phytyl-1,4-naphthoquinone; delta-Tocopherol; beta-Tocopherol; alpha-Tocotrienol; beta-Tocotrienol; gamma-Tocotrienol; delta-Tocotrienol; 1,4-Dihydroxy-2-naphthoyl-CoA; 2-Methyl-6-phytylquinol; 2,3-Dimethyl-5-phytylquinol; 2-Succinyl-5-enolpyruvyl-6-hydroxy-3-cyclohexene-1-carboxylate; Plastoquinol-9; Futalosine; Dehypoxanthine futalosine; Cyclic dehypoxanthine futalosine; 1,4-Dihydroxy-6-naphthoate; Shikonin; 2-Polyprenyl-6-hydroxyphenol; 2-Polyprenyl-6-methoxyphenol; 3,4-Dihydroxy-5-polyprenylbenzoate; 3-Methoxy-4-hydroxy-5-polyprenylbenzoate; 2-Polyprenyl-3-methyl-6-methoxy-1,4-benzoquinone; 2-Polyprenyl-3-methyl-5-hydroxy-6-methoxy-1,4-benzoquinone; 2-Methyl-6-solanyl-1,4-benzoquinol; Geranyl-hydroxybenzoate; 3''-Hydroxy-geranylhydroquinone; Deoxyshikonin; Dihydroechinofuran; Dihydroshikonofuran; Demethylmenaquinol; 2-Methoxy-6-all-trans-polyprenyl-1,4-benzoquinol; 5-Methoxy-2-methyl-3-(all-trans-polyprenyl)benzene-1,4-diol; 2,3-Epoxymenaquinone; 6-Geranylgeranyl-2-methylbenzene-1,4-diol; 6-Geranylgeranyl-2,3-dimethylbenzene-1,4-diol; 3-[(1-Carboxyvinyl)oxy]benzoate; 6-Amino-6-deoxyfutalosine; Demethylphylloquinol; 3-Demethylubiquinol; 2-Carboxy-1,4-naphthoquinone

This pathway is Ubiquinone and other terpenoid-quinone biosynthesis - Enterobacter sp. FY-07.
KEGG pathway enf00130
Class: Metabolism > Metabolism of cofactors and vitamins

Ubiquinone (UQ), also called coenzyme Q, and plastoquinone (PQ) are electron carriers in oxidative phosphorylation and photosynthesis, respectively. The quinoid nucleus of ubiquinone is derived from the shikimate pathway; 4-hydroxybenzoate is directly formed from chorismate in bacteria, while it can be formed from either chorismate or tyrosine in yeast. The following biosynthesis of terpenoid moiety involves reactions of prenylation, decarboxylation, and three hydroxylations alternating with three methylations. The order of these reactions are somewhat different between bacteria and yeast. Phylloquinone (vitamin K1), menaquinone (vitamin K2), and tocopherol (vitamin E) are fat-soluble vitamins. Phylloquinone is a compound present in all photosynthetic plants serving as a cofactor for photosystem I-mediated electron transport. Menaquinone is an obligatory component of the electron-transfer pathway in bacteria.

Modules complete in this genome:
Menaquinone biosynthesis, chorismate (+ polyprenyl-PP) => menaquinol (M00116)
Ubiquinone biosynthesis, prokaryotes, chorismate (+ polyprenyl-PP) => ubiquinol (M00117)
Ubiquinone biosynthesis, O2-independent, prokaryotes, chorismate (+ polyprenyl-PP) => ubiquinol (M00989)

Related pathways:
Oxidative phosphorylation; Phenylalanine, tyrosine and tryptophan biosynthesis; Terpenoid backbone biosynthesis
